# RNA degradation - Aspergillus clavatus
KEGG pathway act03018
Organism: Aspergillus clavatus (Eukaryotes > Fungi > Ascomycetes > Eurotiomycetes)
Genes are placed on KEGG's reference pathway by orthology. The organism may not use every step.
Class: Genetic Information Processing > Folding, sorting and degradation

[Interactions and regulation (reference wiring, genes placed by orthology)]
* ACLA_089990 [PAN2] binds ACLA_021100 [PAN3].
* ACLA_030250 [PABPC] activates ACLA_021100 [PAN3] by binding.
* ACLA_030250 [PABPC] activates ACLA_010640 [CNOT7_8].

[Genes]
* ACLA_089120: mRNA decapping hydrolase, putative [K12584; EC 3.6.1.59]
* ACLA_016520: 3'-5' exoribonuclease (Csl4), putative [K07573]
* ACLA_033830: exosome complex exonuclease Rrp4, putative [K03679]
* ACLA_092480: exosome complex exonuclease Rrp40, putative [K03681]
* ACLA_098310: 3' exoribonuclease family protein [K12586]
* ACLA_074950: 3' exoribonuclease family protein [K12587]
* ACLA_071950: 3' exoribonuclease family protein (Rrp42), putative [K12589]
* ACLA_090780: exosome complex endonuclease 1/ribosomal RNA processing protein, putative [K11600]
* ACLA_093550: exosome complex subunit Rrp46, putative [K12590]
* ACLA_080700: exosome complex endonuclease 2/ribosomal RNA processing protein, putative [K03678]
* ACLA_051250: exosome complex exonuclease exoribonuclease (Rrp44), putative [K12585; EC 3.1.13.-]
* ACLA_037720: exosome component 3'-5' exonuclease [K12591; EC 3.1.13.-]
* ACLA_034330: exosome-associated protein, putative [K12592]
* ACLA_005830: topoisomerase family protein TRF4, putative [K03514; EC 2.7.7.19]
* ACLA_052240: zinc knuckle domain protein [K12597]
* ACLA_046470: ATP dependent RNA helicase (Dob1), putative [K12598; EC 5.6.2.6]
* ACLA_069040: DEAD/DEAH box RNA helicase (Ski2), putative [K12599; EC 5.6.2.6]
* ACLA_036780: antiviral protein (Ski3), putative [K12600]
* ACLA_026620: WD domain protein [K12601]
* ACLA_051730: transcription factor, putative [K12603; EC 3.1.13.4]
* ACLA_038100: Ccr4-Not transcription complex subunit (NOT1), putative [K12604]
* ACLA_070090: NOT2 family protein [K12605]
* ACLA_092760: CCR4-NOT transcription complex, subunit 3 [K12580]
* ACLA_083590: CCR4-NOT core complex subunit Not4, putative [K10643; EC 2.3.2.27]
* ACLA_010640: CCR4-NOT core complex subunit Caf1, putative [K12581]
* ACLA_051380: cell differentiation protein (Rcd1), putative [K12606]
* ACLA_095470: ABC transporter, putative [K12608]
* ACLA_029520: PH domain protein [K12609]
* ACLA_075910: CAF1 family ribonuclease, putative [K01148; EC 3.1.13.4]
* ACLA_030250: polyadenylate-binding protein [K13126]
* ACLA_089990: PAB-dependent poly(A)-specific ribonuclease subunit (Pan2), putative [K12571; EC 3.1.13.4]
* ACLA_021100: hypothetical protein [K12572]
* ACLA_015480: decapping enzyme Dcp2, putative [K12613; EC 3.6.1.62]
* ACLA_033450: ATP dependent RNA helicase (Dhh1), putative [K12614; EC 5.6.2.7]
* ACLA_016350: YjeF_N domain protein [K12615]
* ACLA_013770: topisomerase II associated protein (Pat1), putative [K12617]
* ACLA_002030: exonuclease Kem1, putative [K12618; EC 3.1.13.-]
* ACLA_021710: 5'->3' exoribonculease Dhp1 [K12619; EC 3.1.13.-]
* ACLA_070750: small nuclear ribonucleoprotein (LSM1), putative [K12620]
* ACLA_074190: small nuclear ribonucleoprotein (LSM2), putative [K12621]
* ACLA_015620: U6 small nuclear ribonucleoprotein (Lsm3), putative [K12622]
* ACLA_070910: small nuclear ribonucleoprotein [K12623]
* ACLA_005980: small nuclear ribonucleoprotein (LSM5), putative [K12624]
* ACLA_088070: LSM domain protein [K12625]
* ACLA_021120: small nuclear ribonucleoprotein (LSM7), putative [K12626]
* ACLA_023970: small nuclear ribonucleoprotein (LSM8), putative [K12627]
* ACLA_088550: enolase/allergen Asp F 22 [K01689; EC 4.2.1.11]
* ACLA_078110: 6-phosphofructokinase alpha subunit [K00850; EC 2.7.1.11]
* ACLA_069020: heat shock protein 70 (hsp70) [K04043]
* ACLA_081080: antigenic mitochondrial protein HSP60, putative [K04077; EC 5.6.1.7]
